# EBNA1BP2
Organism: Homo sapiens
Evidence: text mining, prediction, high-throughput screens or automatic expansion of pathway diagrams; not curated as such by hand
Identifier: Q99848
Protein name: Probable rRNA-processing protein EBP2

Text-mined or predicted regulation:
1. Transcription factors without a cited paper, each regulates transcription of EBNA1BP2: CEBPA, EGR1, HNF4A, STAT1 [PAZAR, DoRothEA confidence D]; CREB3L1, KLF5, SP4 [ReMap, DoRothEA confidence D]; E2F4 [ARACNe-GTEx, PAZAR, DoRothEA confidence D]; E2F6, GABPA, MAX [ENCODE-proximal]; MYB [RegNetwork, TRED, DoRothEA confidence D]; TFDP1 [ARACNe-GTEx, ReMap, DoRothEA confidence C]